Signaling by MST1

Organism: Gallus gallus
Source: Reactome R-GGA-8852405; GO: hepatocyte growth factor receptor signaling pathway (GO:0048012)

Inferred computationally, by protein orthology, from the curated human pathway; names of forms and residue numbers follow that pathway's proteins.

Part of: Signaling by Receptor Tyrosine Kinases

References, PMID: 12472665, 20545605

Steps in order:

Step 1: MST1 binds MST1R
Reaction: MST1 dimer [extracellular region] + MST1R dimer [plasma membrane] => MST1 dimer:MST1R dimer [plasma membrane]
Where:
  MST1 dimer = complex of MST1(484-711), MST1(19-483)
  MST1R dimer = complex of MST1R (25-304), MST1R (310-1400)
  MST1 dimer:MST1R dimer = complex of MST1 dimer, MST1R dimer
References, PMID: 9202013, 20545605
Next: step 2

Step 2: MST1R dimer dimerises
Reaction: MST1 dimer:MST1R dimer + MST1R dimer => MST1 dimer:2xMST1R dimer
Compartment: plasma membrane
Where:
  MST1 dimer:2xMST1R dimer = complex of MST1 dimer:MST1R dimer, 2 MST1R dimer
References, PMID: 9657372, 25193665
Next: step 3

Step 3: MST1R autophosphorylates
Reaction: 8 ATP [cytosol] + MST1 dimer:2xMST1R dimer [plasma membrane] => 8 ADP [cytosol] + MST1 dimer:2x p-4Y-MST1R dimer [plasma membrane]
Catalyst: MST1 dimer:2xMST1R dimer [plasma membrane], transmembrane receptor protein tyrosine kinase activity (active unit: p-4Y-MST1R dimer) (EC 2.7.10.1)
Where:
  MST1 dimer:2x p-4Y-MST1R dimer = complex of 2 p-4Y-MST1R dimer, MST1 dimer
  p-4Y-MST1R dimer = complex of MST1R (25-304), p-Y1238,1239,1353,1360-MST1R (310-1400)
  p-Y1238,1239,1353,1360-MST1R (310-1400): with O4'-phospho-L-tyrosine at 1238, O4'-phospho-L-tyrosine at 1239, O4'-phospho-L-tyrosine at 1353, O4'-phospho-L-tyrosine at 1360
References, PMID: 20726546, 15632155

Participating genes (2): MST1, MST1R